# Lysine degradation - Treponema brennaborense
KEGG pathway tbe00310
Organism: Treponema brennaborense (Prokaryotes > Bacteria > Spirochaetota > Treponema)
Genes are placed on KEGG's reference pathway by orthology. The organism may not use every step.
Class: Metabolism > Amino acid metabolism

Reactions
  L-Lysine <=> D-Lysine (R00460, EC 5.1.1.10). Catalysed by amino-acid racemase: Trebr_0157.
  L-Lysine <=> (3S)-3,6-Diaminohexanoate (R00461, EC 5.4.3.2). Catalysed by lysine 2,3-aminomutase: Trebr_1277.
  4-Trimethylammoniobutanal => 4-Trimethylammoniobutanoate. 4-Trimethylammoniobutanal + NAD+ + H2O <=> 4-Trimethylammoniobutanoate + NADH + H+ (R03283, EC 1.2.1.3). Catalysed by aldehyde dehydrogenase (NAD+): Trebr_2411.

Compounds on the reference map, across all species
Acetyl-CoA; 2-Oxoglutarate; Glycine; Succinate; L-Lysine; Thiamin diphosphate; Butanoyl-CoA; Acetoacetate; 2-Oxoadipate; Acetoacetyl-CoA; L-Pipecolate; 5-Aminopentanoate; N6-(L-1,3-Dicarboxypropyl)-L-lysine; (S)-2,3,4,5-Tetrahydropyridine-2-carboxylate; Carnitine; Glutarate; Glutaryl-CoA; D-Lysine; Crotonoyl-CoA; L-2-Aminoadipate; 5-Aminopentanamide; (R)-2-Hydroxyglutarate; (3S)-3,6-Diaminohexanoate; (S)-3-Hydroxybutanoyl-CoA; 4-Trimethylammoniobutanal; 4-Trimethylammoniobutanoate; (3S,5S)-3,5-Diaminohexanoate; Procollagen 5-hydroxy-L-lysine; (3S)-3-Hydroxy-N6,N6,N6-trimethyl-L-lysine; Cadaverine; Protein lysine; N6-Acetyl-L-lysine; 5-Acetamidopentanoate; (S)-2-Hydroxyglutarate; 6-Amino-2-oxohexanoate; 5-Oxopentanoate; 5-Phosphooxy-L-lysine; (S)-5-Amino-3-oxohexanoic acid; N6,N6,N6-Trimethyl-L-lysine; D-Lysopine; L-2-Aminoadipate 6-semialdehyde; Delta1-Piperideine-2-carboxylate; 5-(D-Galactosyloxy)-L-lysine-procollagen; (2R,5S)-2,5-Diaminohexanoate; L-3-Aminobutyryl-CoA; Protein N6-methyl-L-lysine; Protein N6,N6-dimethyl-L-lysine; Protein N6,N6,N6-trimethyl-L-lysine; 6-Acetamido-2-oxohexanoate; 2-Amino-5-oxohexanoate; [Dihydrolipoyllysine-residue succinyltransferase] S-glutaryldihydrolipoyllysine; 5-Aminopentanal; Enzyme N6-(lipoyl)lysine; Enzyme N6-(dihydrolipoyl)lysine; L-Hydroxylysine; 4-Carboxy-1-hydroxybutyryl-ThPP

Related pathways
  Citrate cycle (TCA cycle); Lysine biosynthesis; Biotin metabolism
